AGORA2 Leuconostoc argentinum KCTC 3773: Starch and sucrose metabolism
Organism: Leuconostoc argentinum KCTC 3773
13 reactions and 6 genes.
Reactions are grouped by the subsystem they have in other AGORA2 strains.

- Dextrin + 5 H2O -> 6 D-glucose in the cytoplasm. Maltodextrin glucosidase (dextrin) (EC 3.2.1.20), encoded by g.28083.CDS.1463 or g.28083.CDS.1003.
- Maltose + phosphate <-> beta D-Glucose 1-phosphate + D-glucose in the cytoplasm. Maltose phosphorylase (EC 2.4.1.8), encoded by g.28083.CDS.841 and g.28083.CDS.841.
- phosphate + Trehalose <-> beta D-Glucose 1-phosphate + D-glucose in the cytoplasm. alpha,alpha-Trehalose:orthophosphate beta-D-glucosyltransferase (EC 2.4.1.64), encoded by g.28083.CDS.841 and g.28083.CDS.841.
- H2O + Sucrose 6-phosphate -> D-Fructose + D-Glucose 6-phosphate in the cytoplasm. beta-fructofuranosidase (EC 3.2.1.26), encoded by g.28083.CDS.869.
- H2O + Isomaltose, Brachiose -> 2 D-glucose in the cytoplasm. Isomaltose 6-alpha-D-glucanohydrolase (EC 3.2.1.10), encoded by g.28083.CDS.1003 or g.28083.CDS.1463.
- H2O + Maltose 6-phosphate -> D-Glucose 6-phosphate + D-glucose in the cytoplasm. maltose-6-phosphate hydrolase (EC 3.2.1.122), no gene assigned.
- H2O + maltoheptaose -> D-glucose + Maltohexaose in the cytoplasm. Maltodextrin glucosidase (maltoheptaose) (EC 3.2.1.1), encoded by g.28083.CDS.1463 or g.28083.CDS.1003.
- H2O + Maltohexaose -> D-glucose + maltopentaose in the cytoplasm. Maltodextrin glucosidase (maltohexaose) (EC 3.2.1.1), encoded by g.28083.CDS.1463 or g.28083.CDS.1003.
- H2O + maltopentaose -> D-glucose + Maltotetraose in the cytoplasm. Maltodextrin glucosidase (maltopentaose) (EC 3.2.1.1), encoded by g.28083.CDS.1003 or g.28083.CDS.1463.
- H2O + Maltotetraose -> D-glucose + maltotriose in the cytoplasm. Maltodextrin glucosidase (maltotetraose) (EC 3.2.1.1), encoded by g.28083.CDS.1003 or g.28083.CDS.1463.
- H2O + maltotriose -> D-glucose + Maltose in the cytoplasm. Maltodextrin Glucosidase (Maltotriose) (EC 3.2.1.20), encoded by g.28083.CDS.1463 or g.28083.CDS.1003.
- H2O + Maltose -> 2 D-glucose in the cytoplasm. Alpha-Glucosidase (EC 3.2.1.20), encoded by g.28083.CDS.1463 or g.28083.CDS.1003.
- H2O + alpha,alpha-Trehalose 6-phosphate -> D-Glucose 6-phosphate + D-glucose in the cytoplasm. trehalose-6-phosphate hydrolase (EC 3.2.1.93), encoded by g.28083.CDS.683 or g.28083.CDS.658.